A KEGG organism pathway
Organism: Micromonospora sagamiensis (Prokaryotes > Bacteria > Actinomycetota > Micromonospora)
The steps and any description are KEGG's general ones. This genome's genes are matched to them by orthology.

Reaction sequence 1 (genes listed for only part of it)
1) Geranylgeranyl diphosphate => Prephytoene diphosphate. 2 Geranylgeranyl diphosphate <=> Diphosphate + Prephytoene diphosphate (R02065, EC 2.5.1.32). Catalysed by 15-cis-phytoene synthase: crtB (GCM10017556_28260).
2) Prephytoene diphosphate => 15-cis-Phytoene. Prephytoene diphosphate <=> Diphosphate + 15-cis-Phytoene (R04218, EC 2.5.1.32). Catalysed by 15-cis-phytoene synthase: crtB.
3) 15-cis-Phytoene => 15,9'-dicis-Phytofluene. Reaction R09653. No gene is listed for this step.
4) 15,9'-dicis-Phytofluene => 9,15,9'-tricis-zeta-Carotene. Reaction R09654. No gene is listed for this step.
5) 9,15,9'-tricis-zeta-Carotene => 9,9'-dicis-zeta-Carotene. Reaction R09655. No gene is listed for this step.
6) 9,9'-dicis-zeta-Carotene => 7,9,9'-tricis-Neurosporene. Reaction R09656. No gene is listed for this step.
7) 7,9,9'-tricis-Neurosporene => 7,9,7',9'-tetracis-Lycopene. Reaction R09658. No gene is listed for this step.
8) 7,9,7',9'-tetracis-Lycopene => Lycopene. Reaction R07512. No gene is listed for this step.
9) From the product of step 2: 15-cis-Phytoene => all-trans-Phytofluene. 15-cis-Phytoene + Acceptor <=> all-trans-Phytofluene + Reduced acceptor (R09692, EC 1.3.99.28, 1.3.99.29, 1.3.99.31). Catalysed by phytoene desaturase: GCM10017556_28240.
10) all-trans-Phytofluene => all-trans-zeta-Carotene. all-trans-Phytofluene + Acceptor <=> all-trans-zeta-Carotene + Reduced acceptor (R04787, EC 1.3.99.28, 1.3.99.29, 1.3.99.31). Catalysed by phytoene desaturase: GCM10017556_28240.
11) all-trans-zeta-Carotene => all-trans-Neurosporene. all-trans-zeta-Carotene + Reduced acceptor + Oxygen <=> all-trans-Neurosporene + 2 H2O + Acceptor (R04798, EC 1.3.99.26, 1.3.99.28, 1.3.99.31). Catalysed by phytoene desaturase: GCM10017556_28240.
12) all-trans-Neurosporene => Lycopene. all-trans-Neurosporene + Reduced acceptor + Oxygen <=> Lycopene + Acceptor + 2 H2O (R04800, EC 1.3.99.26, 1.3.99.31). Catalysed by phytoene desaturase: GCM10017556_28240.

Further reactions
Prephytoene diphosphate => 15-cis-Phytoene. Prephytoene diphosphate <=> all-trans-Phytoene + Diphosphate (R07270, EC 2.5.1.32). Catalysed by 15-cis-phytoene synthase: crtB.
gamma-Carotene => Chlorobactene. gamma-Carotene + 2 Acceptor <=> Chlorobactene + 2 Reduced acceptor (R07541, EC 1.3.99.39). Catalysed by carotenoid phi-ring synthase / carotenoid chi-ring synthase: GCM10017556_20460.
beta-Carotene => beta-Isorenieratene. beta-Carotene + 2 Acceptor <=> beta-Isorenieratene + 2 Reduced acceptor (R07857, EC 1.3.99.39). Catalysed by carotenoid phi-ring synthase / carotenoid chi-ring synthase: GCM10017556_20460.
beta-Isorenieratene => Isorenieratene. beta-Isorenieratene + 2 Acceptor <=> Isorenieratene + 2 Reduced acceptor (R07858, EC 1.3.99.39). Catalysed by carotenoid phi-ring synthase / carotenoid chi-ring synthase: GCM10017556_20460.

The pathway described above: Carotenoid biosynthesis - Micromonospora sagamiensis
KEGG pathway msag00906
Class: Metabolism > Metabolism of terpenoids and polyketides

Modules complete in this genome
Lycopene biosynthesis, geranylgeranyl-PP => lycopene (M00097)
